# Lysine degradation - Paracoccus stylophorae
KEGG pathway pstl00310
Organism: Paracoccus stylophorae (Prokaryotes > Bacteria > Alphaproteobacteria > Paracoccus)
Genes are placed on KEGG's reference pathway by orthology. The organism may not use every step.
Class: Metabolism > Amino acid metabolism

Reactions:
- 5-Oxopentanoate <=> Glutarate. 5-Oxopentanoate + NAD+ + H2O <=> Glutarate + NADH + H+ (R02401, EC 1.2.1.20). Catalysed by succinate-semialdehyde dehydrogenase / glutarate-semialdehyde dehydrogenase: JHW45_06925, JHW45_14115, JHW45_03965.
- (S)-2-Hydroxyglutarate => 2-Oxoglutarate. (S)-2-Hydroxyglutarate + Quinone <=> 2-Oxoglutarate + Hydroquinone (R12217, EC 1.1.5.13). Catalysed by (S)-2-hydroxyglutarate dehydrogenase: lhgO (JHW45_02270).
- Glutaryl-CoA => Crotonoyl-CoA. Glutaryl-CoA + Electron-transferring flavoprotein <=> Crotonoyl-CoA + Reduced electron-transferring flavoprotein + CO2 (R02488, EC 1.3.8.6). Catalysed by glutaryl-CoA dehydrogenase: JHW45_03370.
- Crotonoyl-CoA => (S)-3-Hydroxybutanoyl-CoA. (S)-3-Hydroxybutanoyl-CoA <=> Crotonoyl-CoA + H2O (R03026, EC 4.2.1.17). Catalysed by 3-hydroxyacyl-CoA dehydrogenase / enoyl-CoA hydratase / 3-hydroxybutyryl-CoA epimerase: JHW45_12940, JHW45_16755.
- (S)-3-Hydroxybutanoyl-CoA <=> Acetoacetyl-CoA. (S)-3-Hydroxybutanoyl-CoA + NAD+ <=> Acetoacetyl-CoA + NADH + H+ (R01975, EC 1.1.1.35). Catalysed by 3-hydroxyacyl-CoA dehydrogenase / enoyl-CoA hydratase / 3-hydroxybutyryl-CoA epimerase: JHW45_12940, JHW45_16755.
- Acetoacetyl-CoA => Acetyl-CoA. 2 Acetyl-CoA <=> CoA + Acetoacetyl-CoA (R00238, EC 2.3.1.9). Catalysed by acetyl-CoA C-acetyltransferase: JHW45_06715, JHW45_07820, JHW45_12935, JHW45_16760, JHW45_17560, JHW45_00690, JHW45_02180, JHW45_03270.
- D-Lysine <=> 6-Amino-2-oxohexanoate (R13034). Catalysed by D-lysine oxidase: JHW45_05110.
- L-Pipecolate => (S)-2,3,4,5-Tetrahydropyridine-2-carboxylate. (S)-2,3,4,5-Tetrahydropyridine-2-carboxylate <=> L-Pipecolate (R08414). Catalysed by L-pipecolate oxidase: JHW45_16320.
- [Dihydrolipoyllysine-residue succinyltransferase] S-glutaryldihydrolipoyllysine => Glutaryl-CoA. Glutaryl-CoA + Enzyme N6-(dihydrolipoyl)lysine <=> CoA + [Dihydrolipoyllysine-residue succinyltransferase] S-glutaryldihydrolipoyllysine (R02571, EC 2.3.1.61). Catalysed by 2-oxoglutarate dehydrogenase E2 component (dihydrolipoamide succinyltransferase): odhB (JHW45_07310).
- Enzyme N6-(dihydrolipoyl)lysine => Enzyme N6-(lipoyl)lysine. Enzyme N6-(dihydrolipoyl)lysine + NAD+ <=> Enzyme N6-(lipoyl)lysine + NADH + H+ (R07618, EC 1.8.1.4). Catalysed by dihydrolipoyl dehydrogenase: JHW45_05455, lpdA (JHW45_06695), lpdA (JHW45_07295), lpdA (JHW45_09590).
- L-Lysine => N6-(L-1,3-Dicarboxypropyl)-L-lysine. N6-(L-1,3-Dicarboxypropyl)-L-lysine + NAD+ + H2O <=> L-Lysine + 2-Oxoglutarate + NADH + H+ (R00715, EC 1.5.1.7). Catalysed by saccharopine dehydrogenase (NAD+, L-lysine forming): JHW45_02550.
- D-Lysine <=> 6-Amino-2-oxohexanoate. D-Lysine + 2-Oxo acid <=> 6-Amino-2-oxohexanoate + D-Amino acid (R02851, EC 2.6.1.21). Catalysed by D-alanine transaminase: JHW45_12800.
- 4-Trimethylammoniobutanal => 4-Trimethylammoniobutanoate. 4-Trimethylammoniobutanal + NAD+ + H2O <=> 4-Trimethylammoniobutanoate + NADH + H+ (R03283, EC 1.2.1.3). Catalysed by aldehyde dehydrogenase (NAD+): JHW45_10330, JHW45_13320, JHW45_14415.
